purine deoxyribonucleosides degradation I in Penicillium griseofulvum
Subsystem of Pgriseofulvum (Penicillium-GEMs), a genome-scale metabolic model of Penicillium griseofulvum. It holds 4 reactions and 2 genes.
The model file names no subsystems; reactions are grouped by the subsystem or pathway that their identifiers have in BiGG, VMH, KEGG or MetaCyc, so a group may be only a fragment of its pathway.

1. no name ADDALT-ENZRXN (ADDALT-RXN)
   H+ + H2O + 2'-deoxyadenosine → 2'-deoxyinosine + ammonium  (CCO-CYTOSOL)
   Genes: KXG48979.1

2. no name ENZRXN66-19816 (DEOXYINOPHOSPHOR-RXN)
   phosphate + 2'-deoxyinosine ⇌ 2-deoxy-alpha-D-ribose 1-phosphate + hypoxanthine  (CCO-CYTOSOL)
   Genes: KXG51159.1

3. no name ENZRXN66-19818 (DEOXYGUANPHOSPHOR-RXN)
   2'-deoxyguanosine + phosphate ⇌ guanine + 2-deoxy-alpha-D-ribose 1-phosphate  (CCO-CYTOSOL)
   Genes: KXG51159.1

4. no name DEOXYADENPHOSPHOR-ENZRXN (DEOXYADENPHOSPHOR-RXN)
   phosphate + 2'-deoxyadenosine → adenine + 2-deoxy-alpha-D-ribose 1-phosphate  (CCO-CYTOSOL)
   Genes: KXG51159.1

Genes: KXG48979.1, KXG51159.1